Organism: Brassica oleracea
Source: PlantRegMap (part 11 of 11)

Genes with the motif in their promoter, continued:
LOC106295694, LOC106327356, LOC106333711, LOC106295234, LOC106335315, LOC106304099, LOC106305906, LOC106344394, LOC106316056, LOC106332360, LOC106339042, LOC106309964, LOC106337460, LOC106302978, LOC106301960, LOC106320863, LOC106336674, LOC106311835, LOC106328152, LOC106326412, LOC106304022, LOC106335110, LOC106329185, LOC106320090, LOC106322596,
LOC106317017, LOC106339113, LOC106317269, LOC106340640, LOC106343608, LOC106331771, LOC106342566, LOC106316162, LOC106336114, LOC106328653, LOC106313229, LOC106297317, LOC106332761, LOC106300428, LOC106303347, LOC106334909, LOC106339801, LOC106331969, LOC106314378, LOC106305212, LOC106302032, LOC106329480, LOC106313736, LOC106324699, LOC106312853,
LOC106331241, LOC106332780, LOC106337652, LOC106319384, LOC106310068, LOC106312119, LOC106310353, LOC106310636, LOC106332020, LOC106303068, LOC106293401, LOC106336337, LOC106343756, LOC106339490, LOC106342742, LOC106317947, LOC106300690, LOC106341024, LOC106331288, LOC106330170, LOC106336459, LOC106342315, LOC106298302, LOC106296187, LOC106337747,
LOC106296099, LOC106305958, LOC106315611, LOC106319357, LOC106337604, LOC106305904, LOC106318749, LOC106331733, LOC106319059, LOC106321951, LOC106317977, LOC106306911, LOC106339181, LOC106329971, LOC106327082, LOC106295507, LOC106328226, LOC106312332, LOC106334397, LOC106301709, LOC106335180, LOC106314320, LOC106329379, LOC106294659, LOC106296873,
LOC106292841, LOC106325816, LOC106332536, LOC106292697, LOC106321032, LOC106294340, LOC106337449, LOC106299583, LOC106320780, LOC106343569, LOC106316321, LOC106325921, LOC106322528, LOC106313963, LOC106327627, LOC106312454, LOC106340311, LOC106335079, LOC106332865, LOC106333864, LOC106331347, LOC106302151, LOC106329282, LOC106333371, LOC106306367,
LOC106314276, LOC106302968, LOC106308211, LOC106335682, LOC106296219, LOC106335715, LOC106334308, LOC106300689, LOC106312062, LOC106301389, LOC106307801, LOC106304273, LOC106301796, LOC106306959, LOC106332668, LOC106342707, LOC106293441, LOC106331566, LOC106340882, LOC106304828, LOC106326219, LOC106339875, LOC106311107, LOC106313765, LOC106316798,
LOC106318834, LOC106295215, LOC106303045, LOC106317420, LOC106306332, LOC106297809, LOC106344363, LOC106323459, LOC106315685, LOC106336284, LOC106326527, LOC106333320, LOC106308143, LOC106293792, LOC106307625, LOC106312842, LOC106299036, LOC106327779, LOC106326011, LOC106315557, LOC106316344, LOC106295726, LOC106319865, LOC106324700, LOC106326320,
LOC106297664, LOC106317091, LOC106312326, LOC106331418, LOC106317985, LOC106296660, LOC106332060, LOC106340491, LOC106307321, LOC106327397, LOC106311821, LOC106329473, LOC106314713, LOC106305968, LOC106340266, LOC106303212, LOC106306747, LOC106332329, LOC106311275, LOC106294893, LOC106342333, LOC106338664, LOC106319815, LOC106321825, LOC106300161,
LOC106326625, LOC106319244, LOC106337239, LOC106293008, LOC106332853, LOC106336578, LOC106336435, LOC106326227, LOC106332276, LOC106324347, LOC106316953, LOC106334283, LOC106318040, LOC106296941, LOC106333560, LOC106340396, LOC106311643, LOC106316807, LOC106326916, LOC106297268, LOC106328854, LOC106313675, LOC106299299, LOC106298443, LOC106343781,
LOC106321068, LOC106306882, LOC106311130, LOC106307669, LOC106329428, LOC106314714, LOC106340492, LOC106316729, LOC106333421, LOC106294351, LOC106315409, LOC106312662, LOC106330810, LOC106298430, LOC106309835, LOC106294945, LOC106308521, LOC106325270, LOC106297384, LOC106328666, LOC106322473, LOC106295900, LOC106322452, LOC106325291, LOC106330606,
LOC106338826, LOC106297186, LOC106310166, LOC106330285, LOC106307847, LOC106317144, LOC106298508, LOC106316228, LOC106315274, LOC106343112, LOC106332239, LOC106337607, LOC106318137, LOC106304350, LOC106306690, LOC106311874, LOC106311730, LOC106336969, LOC106306860, LOC106305992, LOC106304277, LOC106340802, LOC106343664, LOC106308902, LOC106299073,
LOC106324724, LOC106315808, LOC106333729, LOC106339306, LOC106306468, LOC106340310, LOC106331844, LOC106310093, LOC106337666, LOC106305686, LOC106314485, LOC106315047, LOC106297360, LOC106312829, LOC106329151, LOC106336836, LOC106315060, LOC106294994, LOC106331557, LOC106312886, LOC106340291, LOC106333510, LOC106329591, LOC106308873, LOC106298979,
LOC106335699, LOC106303988, LOC106326622, LOC106296582, LOC106312769, LOC106292185, LOC106319329, LOC106312935, LOC106341145, LOC106313863, LOC106343401, LOC106315450, LOC106334023, LOC106336934, LOC106318884, LOC106340443, LOC106306479, LOC106306296, LOC106309489, LOC106320446, LOC106305030, LOC106332240, LOC106321210, LOC106307424, LOC106299522,
LOC106335697, LOC106323534, LOC106343692, LOC106301835, LOC106292524, LOC106309871, LOC106326432, LOC106309199, LOC106331808, LOC106324986, LOC106301944, LOC106311841, LOC106332589, LOC106321882, LOC106306316, LOC106330341, LOC106315061, LOC106301616, LOC106303135, LOC106344966, LOC106300616, LOC106299179, LOC106321911, LOC106304499, LOC106330032,
LOC106311300, LOC106307196, LOC106313128, LOC106294776, LOC106307548, LOC106340012, LOC106320137, LOC106320194, LOC106342901, LOC106323764, LOC106307857, LOC106336442, LOC106293555, LOC106311367, LOC106319209, LOC106344314, LOC106320582, LOC106325161, LOC106299456, LOC106335351, LOC106307789, LOC106293965, LOC106337329, LOC106340568, LOC106341307,
LOC106344745, LOC106295824, LOC106343167, LOC106339119, LOC106336236, LOC106311327, LOC106318882, LOC106341804, LOC106314370, LOC106311010, LOC106310411, LOC106302537, LOC106309201, LOC106343079, LOC106312181, LOC106344560, LOC106332376, LOC106314440, LOC106339999, LOC106312643, LOC106313867, LOC106309477, LOC106325796, LOC106335830, LOC106303077,
LOC106306945, LOC106321875, LOC106344477, LOC106305749, LOC106322768, LOC106298604, LOC106318539, LOC106312650, LOC106295348, LOC106316180, LOC106322013, LOC106292949, LOC106295638, LOC106342813, LOC106293633, LOC106296518, LOC106314344, LOC106307859, LOC106318755, LOC106316468, LOC106341534, LOC106341726, LOC106298433, LOC106293244, LOC106316960,
LOC106314574, LOC106306373, LOC106309051, LOC106341275, LOC106322455, LOC106338968, LOC106292253, LOC106310288, LOC106324033, LOC106318345, LOC106295308, LOC106341770, LOC106335238, LOC106324309, LOC106325586, LOC106293859, LOC106294535, LOC106328594, LOC106343388, LOC106329067, LOC106297857, LOC106310695, LOC106318847, LOC106303439, LOC106341470,
LOC106305772, LOC106318458, LOC106317261, LOC106320357, LOC106335547, LOC106319362, LOC106343266, LOC106292733, LOC106335689, LOC106328131, LOC106315753, LOC106292578, orf109, LOC106305388, LOC106327544, LOC106328038, LOC106326397, LOC106297189, LOC106317370, LOC106320631, LOC106329523, LOC106335393, LOC106322663, LOC106341693, LOC106326179,
LOC106333109, LOC106325172, LOC106331701, LOC106327439, LOC106328955, LOC106335499, LOC106341581, LOC106315436, LOC106296424, LOC106326257, LOC106331975, LOC106316419, LOC106326504, LOC106325297, LOC106314861, LOC106314130, LOC106328230, LOC106309438, LOC106327130, LOC106317248, LOC106341555, LOC106342326, LOC106318769, LOC106312077, LOC106333053,
LOC106321369, LOC106320667, LOC106305860, LOC106322815, LOC106335279, LOC106316817, LOC106318116, LOC106334982, LOC106317939, LOC106295004, LOC106308586, LOC106330045, LOC106324666, LOC106307070, LOC106322755, LOC106299182, LOC106315218, LOC106323640, LOC106329322, LOC106323193, LOC106306010, LOC106305238, LOC106300433, LOC106335236, LOC106333281,
LOC106345125, LOC106317405, LOC106343600, LOC106327853, LOC106327440, LOC106337055, LOC106327973, LOC106298916, LOC106312408, LOC106316492, LOC106292580, LOC106319863, LOC106337767, LOC106304131, LOC106332714, LOC106332569, LOC106301340, LOC106302748, LOC106301958, orf266, LOC106305599, LOC106292883, LOC106301096, LOC106292941, LOC106331521,
LOC106332115, LOC106337829, LOC106339678, LOC106328056, LOC106318431, LOC106318632, LOC106336939, LOC106298129, LOC106311743, LOC106319334, LOC106325785, LOC106319653, LOC106306560, LOC106306072, LOC106308021, LOC106317382, LOC106311210, LOC106318940, LOC106310854, LOC106306501, LOC106335362, LOC106326813, LOC106303935, LOC106317930, LOC106307356,
LOC106310247, LOC106321135, LOC106335002, LOC106331756, LOC106303496, LOC106337059, LOC106332377, LOC106326784, LOC106300285, LOC106342926, LOC106299330, LOC106340281, LOC106309283, LOC106344609, LOC106339896, LOC106296930, LOC106303133, LOC106301896, LOC106300516, LOC106315668, LOC106292522, LOC106293113, LOC106336899, LOC106325427, LOC106321423,
LOC106300294, LOC106320823, LOC106292819, LOC106300157, LOC106303689, LOC106313182, LOC106310763, LOC106304541, LOC106326817, LOC106332427, LOC106322940, LOC106312061, LOC106324950, LOC106314738, LOC106309773, LOC106296115, LOC106341349, LOC106317161, LOC106342889, LOC106292709, LOC106298380, LOC106338167, LOC106334233, LOC106313065, LOC106295480,
LOC106305159, LOC106293121, LOC106305084, LOC106310224, LOC106298483, LOC106327315, LOC106300385, LOC106332341, LOC106304208, LOC106312982, LOC106333459, LOC106301584, LOC106301641, LOC106330929, LOC106327000, LOC106342308, LOC106333134, LOC106315826, LOC106312078, LOC106310174, LOC106312592, LOC106335645, LOC106318619, LOC106318095, LOC106303306,
LOC106324750, LOC106295692, LOC106316787, LOC106330539, LOC106303939, LOC106295074, LOC106313910, LOC106312316, LOC106334637, LOC106332955, LOC106306349, LOC106304879, LOC106342520, LOC106305923, LOC106333829, LOC106342933, LOC106331748, LOC106340497, LOC106309602, LOC106311843, LOC106295187, LOC106334300, LOC106296084, LOC106320739, LOC106324926,
LOC106294887, LOC106321124, LOC106294877, LOC106312465, LOC106331945, LOC106329058, LOC106317132, LOC106318383, LOC106294958, LOC106302696, LOC106327358, LOC106316906, LOC106327160, LOC106325882, LOC106333753, LOC106321109, LOC106338258, LOC106339590, LOC106299883, LOC106337933, LOC106319939, LOC106328187, LOC106330527, LOC106336548, LOC106339658,
LOC106315152, LOC106307266, LOC106344545, LOC106299881, LOC106309037, LOC106312888, LOC106297162, LOC106326207, LOC106301243, LOC106314846, LOC106313377, LOC106343110, LOC106336130, LOC106342298, LOC106325494, LOC106309146, LOC106311194, LOC106344268, LOC106315691, LOC106343419, LOC106299357, LOC106314886, LOC106331972, LOC106302218, LOC106316372,
LOC106317318, LOC106306212, LOC106304562, LOC106300557, LOC106324772, LOC106341923, LOC106326230, LOC106296235, LOC106312844, LOC106318753, LOC106324883, LOC106321034, LOC106324909, LOC106319218, LOC106341635, LOC106332048, LOC106307311, LOC106292874, LOC106298652, LOC106337395, LOC106323697, LOC106319320, LOC106319530, LOC106343290, LOC106339682,
LOC106334569, LOC106306128, LOC106343364, LOC106332452, LOC106330481, LOC106311657, LOC106344770, LOC106333122, LOC106316987, LOC106332610, LOC106317478, LOC106297326, LOC106326577, LOC106318053, LOC106330034, LOC106305938, LOC106316883, LOC106301300, LOC106298600, LOC106299487, LOC106292421, LOC106313477, LOC106338444, LOC106310596, LOC106338568,
LOC106314947, LOC106315859, LOC106321637, LOC106306535, LOC106338325, LOC106337741, LOC106329806, LOC106329926, LOC106332513, LOC106302668, LOC106325815, LOC106343509, LOC106311119, LOC106319377, LOC106331119, LOC106325444, LOC106327249, LOC106306515, LOC106316088, LOC106326472, LOC106294163, LOC106338676, LOC106328086, LOC106316958, LOC106315585,
LOC106326977, LOC106335911, LOC106336166, LOC106293610, LOC106309735, LOC106341768, LOC106327630, LOC106311460, LOC106292474, LOC106332692, LOC106308786, LOC106301989, LOC106344136, LOC106335927, LOC106334859, LOC106325717, LOC106309183, LOC106336417, LOC106305011, LOC106300530, LOC106307686, LOC106328185, LOC106329125, LOC106315892, LOC106313217,
LOC106317895, LOC106306796, LOC106331637, LOC106311106, LOC106310807, LOC106301234, LOC106333781, LOC106342265, LOC106314104, LOC106313333, LOC106326745, LOC106343342, LOC106335285, LOC106314509, LOC106312392, LOC106343595, LOC106292688, LOC106319868, LOC106297006, LOC106336344, LOC106299769, LOC106308859, LOC106324707, LOC106305056, LOC106296832,
LOC106316663, LOC106308238, LOC106296468, LOC106303587, LOC106335062, LOC106298892, LOC106293916, LOC106342907, LOC106296735, LOC106336231, LOC106302965, LOC106332597, LOC106295169, LOC106334848, LOC106317835, LOC106317741, LOC106303280, LOC106292753, LOC106296470, LOC106337301, LOC106322469, LOC106342112, LOC106314417, LOC106311968, LOC106322048,
LOC106329463, LOC106311785, LOC106340982, LOC106307040, LOC106339536, LOC106334364, LOC106312788, LOC106301258, LOC106329011, LOC106337691, LOC106324686, LOC106327664, LOC106332269, LOC106293604, LOC106336648, LOC106315937, LOC106305006, LOC106324142, LOC106302175, LOC106320277, LOC106300734, LOC106294707, LOC106338973, LOC106299054, LOC106333971,
LOC106327733, LOC106308790, LOC106323289, LOC106335206, LOC106306551, LOC106293356, LOC106319468, LOC106342359, LOC106340043, LOC106301964, LOC106306823, LOC106330270, LOC106298670, LOC106319589, LOC106308803, LOC106340282, LOC106305299, LOC106307362, LOC106308153, LOC106301046, LOC106340009, LOC106327029, LOC106331595, LOC106296058, LOC106306242,
LOC106308436, LOC106331684, LOC106340219, LOC106298699, LOC106318332, LOC106299056, LOC106331517, LOC106325751, LOC106296811, LOC106329545, LOC106315992, LOC106294586, LOC106321397, LOC106323549, LOC106342842, LOC106317088, LOC106335578, LOC106321644, LOC106297897, LOC106339593, LOC106304586, LOC106311132, LOC106326264, LOC106315670, LOC106325342,
LOC106334594, LOC106300601, LOC106294871, LOC106312431, LOC106313700, LOC106336012, LOC106322767, LOC106343570, LOC106317901, LOC106296097, LOC106311187, LOC106320391, LOC106303261, LOC106327468, LOC106323652, LOC106343517, LOC106302608, LOC106319685, LOC106314771, LOC106296323, LOC106325639, LOC106321208, LOC106327184, LOC106293692, LOC106340289,
LOC106312430, LOC106338625, LOC106340161, LOC106334006, LOC106293913, LOC106330088, LOC106311893, LOC106299242, LOC106335159, LOC106312309, LOC106343851, LOC106292939, LOC106333209, LOC106292470, LOC106327820, LOC106336540, LOC106308576, LOC106340853, LOC106316693, LOC106335811, LOC106300531, LOC106301516, LOC106337378, LOC106292654, LOC106304984,
LOC106309177, LOC106328879, LOC106307163, LOC106295592, LOC106335192, LOC106304809, LOC106344701, LOC106304864, LOC106294929, LOC106296300, LOC106335444, LOC106317173, LOC106307922, LOC106307267, LOC106323948, LOC106310494, LOC106316799, LOC106326991, LOC106318132, LOC106293816, LOC106295802, LOC106297367, LOC106296607, LOC106301875, LOC106335895,
LOC106340698, LOC106300574, LOC106302139, LOC106303790, LOC106299945, LOC106312059, LOC106343824, LOC106317580, LOC106336650, LOC106318743, LOC106311239, LOC106323512, TRNAL-CAG, LOC106300164, LOC106345008, LOC106294298, LOC106314782, LOC106298141, LOC106305669, LOC106306839, LOC106336013, LOC106328833, LOC106329866, LOC106299273, LOC106295580,
LOC106315507, LOC106299821, LOC106294279, LOC106342692, LOC106311353, LOC106319501, LOC106300939, LOC106342340, LOC106322566, LOC106341374, LOC106339787, LOC106334798, LOC106304858, LOC106317965, LOC106337894, LOC106326658, LOC106337256, LOC106344741, LOC106324984, LOC106316332, LOC106328703, LOC106335625, LOC106336274, LOC106324022, LOC106324865,
LOC106301023, LOC106330282, LOC106309597, LOC106334568, LOC106328428, LOC106306557, LOC106302682, LOC106309790, LOC106316487, LOC106312014, LOC106311939, LOC106309126, LOC106323012, LOC106336535, LOC106328315, LOC106337897, LOC106324530, LOC106337594, LOC106306602, LOC106314864, LOC106336304, LOC106325036, LOC106301500, LOC106335995, LOC106329586,
LOC106301627, LOC106328516, LOC106295263, LOC106318048, LOC106318396, LOC106328977, LOC106317623, LOC106318023, LOC106315415, LOC106334360, LOC106300947, LOC106341350, LOC106338766, LOC106293793, LOC106330046, LOC106292637, LOC106303969, LOC106301774, LOC106300292, LOC106298654, LOC106301323, LOC106325465, LOC106296042, LOC106292921, LOC106298561,
LOC106331393, LOC106296613, LOC106337673, LOC106296157, LOC106325491, LOC106322653, LOC106337236, LOC106309465, LOC106306354, LOC106301187, LOC106296650, LOC106325915, LOC106296960, LOC106304018, LOC106313161, LOC106318947, LOC106325635, LOC106293840, LOC106315539, LOC106337394, LOC106325708, LOC106344886, LOC106340306, LOC106309942, LOC106330958,
LOC106304363, LOC106319292, LOC106304565, LOC106308489, LOC106318447, LOC106340866, LOC106294593, LOC106328987, LOC106343900, LOC106342170, LOC106297061, LOC106315202, LOC106342722, LOC106322592, LOC106294451, LOC106294697, LOC106329888, LOC106330719, LOC106304083, LOC106327151, LOC106293995, LOC106336801, LOC106324665, LOC106295929, LOC106344763,
LOC106317653, LOC106308233, LOC106313445, LOC106342546, LOC106292800, LOC106325274, LOC106295958, LOC106334981, LOC106307438, LOC106296236, LOC106344238, LOC106309277, LOC106317959, LOC106319520, LOC106319078, LOC106315442, LOC106293879, LOC106308641, LOC106303773, LOC106337552, LOC106336059, LOC106310800, LOC106338480, LOC106331338, LOC106300747,
LOC106339722, LOC106340393, LOC106339492, LOC106298856, LOC106309460, LOC106325163, LOC106295142, LOC106322509, LOC106307765, LOC106301362, LOC106344267, LOC106317380, LOC106326148, LOC106293365, LOC106313640, LOC106302648, LOC106308292, LOC106319376, LOC106332415, LOC106334732, LOC106302163, LOC106300508, LOC106310721, LOC106326471, LOC106342534,
LOC106323717, LOC106335916, LOC106332621, LOC106340736, LOC106300219, LOC106334347, LOC106336404, LOC106321652, LOC106316577, LOC106307569, LOC106327663, LOC106310922, LOC106294006, LOC106319922, LOC106331511, LOC106341619, LOC106304419, LOC106340552, LOC106305583, LOC106301617, LOC106318460, LOC106292193, LOC106344910, LOC106331804, LOC106336169,
LOC106338264, LOC106313940, LOC106308337, LOC106299540, LOC106310202, LOC106322487, LOC106298280, LOC106310816, LOC106321347, LOC106300351, LOC106331370, LOC106306532, LOC106330777, LOC106306769, LOC106302097, LOC106343114, LOC106333745, LOC106303498, LOC106320686, LOC106335339, LOC106337424, LOC106332451, LOC106337398, LOC106310995, LOC106297492,
LOC106342851, LOC106303826, LOC106328676, LOC106295766, LOC106334480, LOC106308113, LOC106339970, LOC106319919, LOC106331906, LOC106318626, LOC106336137, LOC106326627, LOC106311585, LOC106328561, LOC106295496, LOC106321041, LOC106326787, LOC106295665, LOC106325910, LOC106294947, LOC106334944, LOC106319455, LOC106336662, LOC106334669, LOC106337697,
LOC106321262, LOC106293670, LOC106312327, LOC106305151, LOC106326162, LOC106306843, LOC106310568, LOC106315287, LOC106314560, LOC106296691, LOC106323298, LOC106310705, LOC106315784, LOC106315819, LOC106306157, LOC106342410, LOC106320866, LOC106319122, LOC106338427, LOC106302961, LOC106316263, LOC106332741, LOC106304680, LOC106321895, LOC106319971,
LOC106317304, LOC106313183, LOC106300021, LOC106338401, LOC106320587, LOC106303369, LOC106307624, LOC106296828, LOC106296203, LOC106293791, LOC106298676, LOC106327626, LOC106300248, LOC106298772, LOC106341018, LOC106306522, LOC106294448, LOC106341859, LOC106310976, LOC106333726, LOC106342188, LOC106333346, LOC106343302, LOC106326063, LOC106325293,
LOC106300443, LOC106293477, LOC106337497, LOC106320305, LOC106333501, LOC106307883, LOC106343588, LOC106303638, LOC106339515, LOC106311486, LOC106339497, LOC106300618, LOC106304294, LOC106328969, LOC106342978, LOC106305166, LOC106297380, LOC106293357, LOC106305685, LOC106317004, LOC106303199, LOC106324295, LOC106328121, LOC106300762, LOC106316763,
LOC106301044, LOC106320540, LOC106309811, LOC106299612, LOC106328986, LOC106330348, LOC106338130, LOC106296051, LOC106294455, LOC106341176, LOC106336848, LOC106294010, LOC106321860, LOC106342482, LOC106293821, LOC106312008, LOC106314210, LOC106327888, LOC106305252, LOC106329618, LOC106325078, LOC106326427, LOC106335446, LOC106318468, LOC106330613,
LOC106326505, LOC106342156, LOC106320994, LOC106311831, LOC106303814, LOC106301636, LOC106300055, LOC106299834, LOC106335258, LOC106342089, LOC106307540, LOC106297667, LOC106316618, LOC106342715, LOC106315016, LOC106296514, LOC106315985, LOC106325638, LOC106321761, LOC106341271, LOC106309120, LOC106334499, LOC106299954, LOC106293625, LOC106294144,
LOC106302188, LOC106323161, LOC106343415, LOC106318680, LOC106318034, LOC106311865, LOC106312653, LOC106328501, LOC106316824, LOC106314725, LOC106298648, LOC106307722, LOC106329171, LOC106341885, LOC106331132, LOC106332388, LOC106296310, LOC106334327, LOC106301332, LOC106344328, LOC106338758, LOC106342847, LOC106340915, LOC106335728, LOC106323206,
LOC106304629, LOC106316173, LOC106341789, LOC106327303, LOC106342643, LOC106319219, LOC106306834, LOC106330343, LOC106329915, LOC106333725, LOC106320429, LOC106337330, LOC106295322, LOC106316025, LOC106312957, LOC106315949, LOC106310400, LOC106295033, LOC106336256, LOC106297152, LOC106312154, LOC106327189, LOC106296103, LOC106337295, LOC106296140,
LOC106314645, LOC106325718, LOC106298536, LOC106304892, LOC106293578, LOC106305856, LOC106329039, LOC106296818, LOC106336246, LOC106313579, LOC106343350, LOC106327237, LOC106341490, LOC106322542, LOC106313578, LOC106330399, LOC106327040, LOC106342804, LOC106343794, LOC106343209, LOC106333058, LOC106315638, LOC106312777, LOC106294350, LOC106335823,
TRNAN-AUU, LOC106294026, LOC106308196, LOC106342569, LOC106312616, LOC106300970, LOC106307637, LOC106312579, LOC106344175, LOC106304218, LOC106327003, LOC106343043, LOC106317151, LOC106301263, LOC106341993, LOC106326163, LOC106334753, LOC106342162, LOC106300106, LOC106294379, LOC106334444, LOC106343672, LOC106301587, LOC106340577, LOC106343663,
LOC106327936, LOC106322132, LOC106317643, LOC106292653, LOC106309247, LOC106329999, LOC106318747, LOC106343980, LOC106343917, LOC106317145, LOC106311362, LOC106311721, LOC106307325, LOC106303209, LOC106327565, LOC106295805, LOC106337174, LOC106311142, LOC106311659, LOC106321257, LOC106316375, LOC106313904, LOC106342373, LOC106306631, LOC106332898,
LOC106328776, LOC106294202, LOC106338469, LOC106328100, LOC106320186, LOC106292922, LOC106306968, LOC106332901, LOC106320032, LOC106319167, LOC106317466, LOC106337112, LOC106335966, LOC106336841, LOC106325697, LOC106311156, LOC106326657, LOC106322866, LOC106326910, LOC106300350, LOC106337312, LOC106319422, LOC106315917, LOC106321559, LOC106325247,
LOC106317862, LOC106339477, LOC106311383, LOC106315230, LOC106293520, LOC106343172, LOC106294402, LOC106312944, LOC106295327, LOC106297078, LOC106295852, LOC106299785, LOC106298081, LOC106305337, LOC106296780, LOC106304112, LOC106321067, LOC106294786, LOC106303752, LOC106307461, LOC106302489, LOC106304219, LOC106323628, LOC106324532, LOC106306650,
LOC106314031, LOC106295942, LOC106341539, LOC106336971, LOC106343497, LOC106315500, LOC106332093, LOC106336105, LOC106307572, LOC106319191, LOC106294461, LOC106304111, LOC106299889, LOC106316937, LOC106312285, LOC106315634, LOC106330873, LOC106339821, LOC106330140, LOC106326883, LOC106343498, LOC106297533, LOC106330865, LOC106313457, LOC106292724,
LOC106315980

Regulon: LOC106336934 targets
